# Bacterial chemotaxis - Xylophilus rhododendri
KEGG pathway xyk02030
Organism: Xylophilus rhododendri (Prokaryotes > Bacteria > Betaproteobacteria > Xylophilus)
Derived from the reference map by orthology, which does not show that the pathway is active here.
Class: Cellular Processes > Cell motility

Interactions and regulation (reference wiring, genes placed by orthology):
  Key: -> activation, -| inhibition, => induced expression, =| repressed expression, --- binding, -+- dissociation, ..> indirect effect, -/- lost interaction, ... state change.
  GT347_05265 [cheA]/GT347_05590 [cheA]/GT347_07955 [cheA] -> cheY group (cheY, GT347_05245 [cheY], GT347_05600 [cheY], GT347_07960 [cheY]); cheB group (cheB, GT347_23630 [cheB], GT347_01810 [cheBR], GT347_19040 [cheBR]) (phosphorylation)
  cheB group -> GT347_00350 [mcp] group (GT347_00350 [mcp], GT347_02030 [mcp], GT347_02385 [mcp], GT347_03170 [mcp], GT347_05585 [mcp], GT347_05605 [mcp], GT347_06685 [mcp], GT347_09745 [mcp], GT347_12570 [mcp], GT347_12800 [mcp], GT347_13225 [mcp], GT347_20025 [mcp], GT347_21380 [mcp], GT347_24915 [mcp], GT347_26380 [mcp]) (demethylation, inhibition)
  GT347_00350 [mcp] group -> the complex of GT347_05580 [cheW]/GT347_07950 [cheW]/GT347_19760 [cheW] + GT347_05265 [cheA]/GT347_05590 [cheA]/GT347_07955 [cheA]
  cheY group ..> the complex of fliN/GT347_14940 [fliN] + fliM + fliG
  the complex of fliN/GT347_14940 [fliN] + fliM + fliG ..> the complex of motA + motB
  cheD/GT347_05570 [cheD] -> GT347_00350 [mcp] group
  GT347_05575 [cheR] group (GT347_05575 [cheR], GT347_07945 [cheR], GT347_23625 [cheR], GT347_01810 [cheBR], GT347_19040 [cheBR]) -> GT347_00350 [mcp] group (methylation, inhibition)
  GT347_08165 [cheZ] -| cheY group (dephosphorylation)
  fliN/GT347_14940 [fliN] -| cheY group (dephosphorylation)

Genes:
  GT347_00350: HAMP domain-containing protein [K03406]
  GT347_02030: methyl-accepting chemotaxis protein [K03406]
  GT347_02385: HAMP domain-containing protein [K03406]
  GT347_03170: HAMP domain-containing protein [K03406]
  GT347_05585: HAMP domain-containing protein [K03406]
  GT347_05605: chemotaxis protein [K03406]
  GT347_06685: HAMP domain-containing protein [K03406]
  GT347_09745: HAMP domain-containing protein [K03406]
  GT347_12570: chemotaxis protein [K03406]
  GT347_12800: PAS domain S-box protein [K03406]
  GT347_13225: HAMP domain-containing protein [K03406]
  GT347_20025: HAMP domain-containing protein [K03406]
  GT347_21380: HAMP domain-containing protein [K03406]
  GT347_24915: HAMP domain-containing protein [K03406]
  GT347_26380: HAMP domain-containing protein [K03406]
  GT347_05265: HAMP domain-containing protein [K03407; EC 2.7.13.3]
  GT347_05590: chemotaxis protein CheA [K03407; EC 2.7.13.3]
  GT347_07955: chemotaxis protein CheA [K03407; EC 2.7.13.3]
  GT347_05580: chemotaxis protein CheW [K03408]
  GT347_07950: chemotaxis protein CheW [K03408]
  GT347_19760: chemotaxis protein CheW [K03408]
  GT347_05245: response regulator [K03413]
  GT347_05600: response regulator [K03413]
  GT347_07960: response regulator [K03413]
  cheY (GT347_08160): chemotaxis protein CheY [K03413]
  GT347_08165: protein phosphatase CheZ [K03414]
  cheB (GT347_05565): chemotaxis-specific protein-glutamate methyltransferase CheB [K03412; EC 3.1.1.61, 3.5.1.44]
  cheB (GT347_07935): chemotaxis-specific protein-glutamate methyltransferase CheB [K03412; EC 3.1.1.61, 3.5.1.44]
  GT347_23630: chemotaxis protein CheB [K03412; EC 3.1.1.61, 3.5.1.44]
  GT347_01810: PAS domain S-box protein [K13924; EC 2.1.1.80, 3.1.1.61]
  GT347_19040: PAS domain S-box protein [K13924; EC 2.1.1.80, 3.1.1.61]
  GT347_05570: chemotaxis protein CheD [K03411; EC 3.5.1.44]
  cheD (GT347_07940): chemoreceptor glutamine deamidase CheD [K03411; EC 3.5.1.44]
  GT347_05575: SAM-dependent methyltransferase [K00575; EC 2.1.1.80]
  GT347_07945: methyltransferase domain-containing protein [K00575; EC 2.1.1.80]
  GT347_23625: protein-glutamate O-methyltransferase CheR [K00575; EC 2.1.1.80]
  fliG (GT347_08035): flagellar motor switch protein FliG [K02410]
  fliM (GT347_08005): flagellar motor switch protein FliM [K02416]
  fliN (GT347_08000): flagellar motor switch protein FliN [K02417]
  GT347_14940: flagellar motor switch protein [K02417]
  motA (GT347_08150): flagellar motor stator protein MotA [K02556]
  motB (GT347_08155): flagellar motor protein MotB [K02557]
